phosphatidylcholine biosynthesis III

Organism: Chromochloris zofingiensis
Source: CzofingiensisCyc enzyme list, placed on PMN pathways by enzyme name (computationally predicted pathway/genome database)

Identifier: PWY4FS-3
Pathway class: Phosphatidylcholine Biosynthesis
Evidence in the reference record: experimental
References: PMID 16666464, 16666397, 7998981

Summary (from the reference record of this pathway):
Phosphatidylcholine is one of the major constituents of membrane phospholipids (see superpathway of phospholipid biosynthesis II (plants)). The phosphatidylcholine biosynthetic pathways vary among different organisms. There are at least four alternative routes have been reported in plants. Two additional routes were reported in animals[PMID 438165] and bacteria[PMID 10858449]. 1) The Kennedy pathway (phosphatidylcholine biosynthesis I) depends on choline kinase and on the availability of choline. 2) The second pathway (phosphatidylcholine biosynthesis II) depends on three consecutive N-methylation steps that are carried out on phospho-bases, phosphoethanolamine, phospho-N-methylethanolamine, and phospho-N-dimethylethanolamine. 3) The third pathway (depicted here) depends on an initial N-methylation with phospho-base phosphoethanolamine, and followed by two downstream N-methylations on phosphatidyl-bases, phosphatidyl-N-methylethanolamine and phosphatidyl-N-dimethylethanolamine. In plants, phosphatidyl-N-methylethanolamine is believed to be derived from CDP-methylethanolamine, whereas in animals, it is a direct methylation product from phosphatidylethanolamine[PMID 438165]. 4) The forth pathway (phosphatidylcholine biosynthesis IV) depends on two N-methylations with phospho-base phosphoethanolamine and phospho-N-methylethanolamine, followed by a downstream N-methylation on phosphatidyl-base phosphatidyl-N-dimethylethanolamine. Radio tracer experiments with crude cell extracts suggested such a pathway in soybean and carrot [PMID 16666464].

Reactions in order:
1. S-adenosyl-L-methionine + O-phosphoethanolamine => H+ + S-adenosyl-L-homocysteine + N-methylethanolamine phosphate (EC 2.1.1.103; 2.1.1.103-RXN)
   enzyme: phosphoethanolamine N-methyltransferase, encoded by Cz19g04140
2. H+ + N-methylethanolamine phosphate + CTP => CDP-N-methylethanolamine + diphosphate (EC 2.7.7.57; 2.7.7.57-RXN)
   no enzyme is linked to this step in the database
3. CDP-N-methylethanolamine + a 1,2-diacyl-sn-glycerol => a phosphatidyl-N-methylethanolamine + CMP + H+ (EC 2.7.8; RXN4FS-1)
   no enzyme is linked to this step in the database
4. S-adenosyl-L-methionine + a phosphatidyl-N-methylethanolamine => a phosphatidyl-N-dimethylethanolamine + H+ + S-adenosyl-L-homocysteine (EC 2.1.1.71; 2.1.1.71-RXN)
   no enzyme is linked to this step in the database
5. S-adenosyl-L-methionine + a phosphatidyl-N-dimethylethanolamine => a phosphatidylcholine + S-adenosyl-L-homocysteine + H+ (EC 2.1.1.71; RXN4FS-2)
   no enzyme is linked to this step in the database

Genes (1): Cz19g04140
